MapMan bin: RNA processing > organelle machinery > RNA modification > C-to-U RNA editing > PPR-type RNA editing factor activities > RNA editing factor (COD1)
Species: Panicum hallii
Database: MapMan bin assignment (PLAZA 5.0)
Identifier: 16.11.3.3.4.63
Parent bin: RNA processing > organelle machinery > RNA modification > C-to-U RNA editing > PPR-type RNA editing factor activities

Genes assigned to this bin (1):
- Pahal.4G334100
